Organism: Lonicera japonica
Source: MapMan bin assignment (PLAZA 5.0)

Genes assigned to this bin (1):
- Lj5A128T62

MapMan bin: RNA processing > RNA modification > mRNA methylation > adenosine N6-methylation > adenosine N6-methyltransferase complex > regulatory component FIP37
Identifier: 16.5.8.1.1.3
Parent bin: RNA processing > RNA modification > mRNA methylation > adenosine N6-methylation > adenosine N6-methyltransferase complex
